Organism: Lichenibacterium minor. Proteins placed by automatic annotation (unreviewed entries).

Sub-pathway: isocitrate from oxaloacetate
Step 1 of 2: citrate synthase (unknown stereospecificity) (EC 2.3.3.16); citrate (Si)-synthase (EC 2.3.3.1). Genes: gltA (D3273_13145, A0A4Q2U5I6)
  oxaloacetate + acetyl-CoA + H2O = citrate + CoA + H(+) [RHEA:16845]
Step 2 of 2: aconitate hydratase (EC 4.2.1.3); 2-methylisocitrate dehydratase (EC 4.2.1.99). Genes: acnA (D3273_16800, A0A4Q2U7F8)
  citrate = D-threo-isocitrate [RHEA:10336]
  (2S,3R)-3-hydroxybutane-1,2,3-tricarboxylate = 2-methyl-cis-aconitate + H2O [RHEA:17941]

Sub-pathway: succinate from succinyl-CoA (ligase route)
Step 1 of 1: succinate--CoA ligase (ADP-forming) (EC 6.2.1.5); succinate--CoA ligase (GDP-forming) (EC 6.2.1.4). Genes: sucD (D3273_17610, A0A4V1RUC4)
  succinate + ATP + CoA = succinyl-CoA + ADP + phosphate [RHEA:17661]
  GTP + succinate + CoA = succinyl-CoA + GDP + phosphate [RHEA:22120]
Step 1 of 1: succinate--CoA ligase (ADP-forming) (EC 6.2.1.5); succinate--CoA ligase (GDP-forming) (EC 6.2.1.4); malate--CoA ligase (EC 6.2.1.9). Genes: sucC (D3273_17605, A0A4Q2U2E9)
  succinate + ATP + CoA = succinyl-CoA + ADP + phosphate [RHEA:17661]
  GTP + succinate + CoA = succinyl-CoA + GDP + phosphate [RHEA:22120]
  (S)-malate + ATP + CoA = (S)-malyl-CoA + ADP + phosphate [RHEA:26193]

Sub-pathway: fumarate from succinate (eukaryal route)
Step 1 of 1: succinate dehydrogenase (EC 1.3.5.1). Genes: D3273_17785 (A0A4V1RUC7)
  a quinone + succinate = fumarate + a quinol [RHEA:40523]

Sub-pathway: (S)-malate from fumarate
Step 1 of 1: fumarate hydratase (EC 4.2.1.2). Genes: fumC (D3273_01905, A0A4Q2UAW5)
  (S)-malate = fumarate + H2O [RHEA:12460]

Not placed at a step:
Other members. Genes: sdhD (D3273_17790, A0A4Q2U746)

Pathway: tricarboxylic acid cycle (carbohydrate metabolism) in Lichenibacterium minor.
